Carboxyterminal post-translational modifications of tubulin

Organism: Plasmodium falciparum
Source: Reactome R-PFA-8955332; GO: post-translational protein modification (GO:0043687)

Inferred computationally, by protein orthology, from the curated human pathway; names of forms and residue numbers follow that pathway's proteins.

PMID: 25468068, 17360631, 25957412

Parent pathway: Post-translational protein modification

Steps:

Step 1. TTLLs polyglutamylate tubulin
Reaction: L-Glu + Microtubule + ATP => Polyglutamylated microtubule + Pi + ADP
Takes place in: cytosol
Catalyst: TTLLs, tubulin-glutamic acid ligase activity (EC 6.3.2.61)
Where:
  L-Glu = L-glutamate(1-)
  Microtubule = complex of 13 Microtubule protofilament
  Polyglutamylated microtubule = complex of Polyglutamyl microtubule protofilament, 12 Microtubule protofilament
  TTLLs = any of TTLL13P (PF3D7_1009700), TTLL6 (PF3D7_1009700), TTLL7 (PF3D7_1009700), TTLL11 (PF3D7_1147200), TTLL9 (PF3D7_0514000)
PMID: 20498047, 19427864, 19524510, 18331838, 25959773, 15890843, 17499049, 21074048, 17360631, 22422711, 16901895, 19152315, 18586949

Genes (3): PF3D7_0514000, PF3D7_1009700, PF3D7_1147200